Pathway: Polyketide sugar unit biosynthesis - Luteibacter rhizovicinus DSM 16549
KEGG pathway lrz00523
Organism: Luteibacter rhizovicinus DSM 16549 (Prokaryotes > Bacteria > other Gammaproteobacteria > Luteibacter)
Projected from a reference pathway through KEGG orthologs, so not all of it need apply to this organism.
Class: Metabolism > Metabolism of terpenoids and polyketides

dTDP-L-Rha biosynthesis, Glc-1P => dTDP-L-Rha (module M00793, complete in this genome):
Step 1: D-Glucose 1-phosphate => dTDP-glucose. dTTP + D-Glucose 1-phosphate <=> Diphosphate + dTDP-glucose (R02328, EC 2.7.7.24). Catalysed by glucose-1-phosphate thymidylyltransferase: BJI69_11310.
Step 2: dTDP-glucose => dTDP-4-oxo-6-deoxy-D-glucose. dTDP-glucose <=> dTDP-4-oxo-6-deoxy-D-glucose + H2O (R06513, EC 4.2.1.46). Catalysed by dTDP-glucose 4,6-dehydratase: BJI69_11315.
Step 3: dTDP-4-oxo-6-deoxy-D-glucose <=> dTDP-4-dehydro-beta-L-rhamnose (R06514, EC 5.1.3.13). Catalysed by dTDP-4-dehydrorhamnose 3,5-epimerase: BJI69_11305.
Step 4: dTDP-4-dehydro-beta-L-rhamnose => dTDP-L-rhamnose. dTDP-L-rhamnose + NADP+ <=> dTDP-4-dehydro-beta-L-rhamnose + NADPH + H+ (R02777, EC 1.1.1.133). Catalysed by dTDP-4-dehydrorhamnose reductase: BJI69_11300.

Modules complete in this genome:
- dTDP-L-Rha biosynthesis, Glc-1P => dTDP-L-Rha (M00793)
